Drug metabolism in Bacteroides uniformis ERR2221253
Subsystem of AGORA2 Bacteroides uniformis ERR2221253, a genome-scale metabolic model of Bacteroides uniformis ERR2221253, version 2.01. It holds 6 reactions.

- ATP [cytosol] + H2O [cytosol] + potassium [periplasm] -> ADP [cytosol] + H+ [periplasm] + potassium [cytosol] + phosphate [cytosol]. H+/K+ Gastric/Non-Gastric P-ATPase And ABC ATPase, periplasmatic (EC 3.6.3.10, 3.6.3.12), no gene assigned.
- 2 H2O + Kestose (2 fru, 1 glc inulin-type fructo-oligosaccharide) -> 2 D-Fructose + D-glucose in the periplasm. Beta-2-1 fructan degradation, extracellular, periplasmatic, no gene assigned.
- 4 H2O + Kestopentaose (4 fru, 1 glc inulin-type fructo-oligosaccharide) -> 4 D-Fructose + D-glucose in the periplasm. Beta-2-1 fructan degradation, extracellular, periplasmatic, no gene assigned.
- 3 H2O + Kestotetraose (3 fru, 1 glc inulin-type fructo-oligosaccharide) -> 3 D-Fructose + D-glucose in the periplasm. Beta-2-1 fructan degradation, extracellular, periplasmatic, no gene assigned.
- 527 H2O + Oat spelt xylan -> 528 aldehydo-D-xylose in the periplasm. Xylan degradation, assumed extracellular, periplasmatic, no gene assigned.
- 1133 H2O + Xyloglucan -> 6 L-arabinose + 60 L-fucose + 108 D-Galactose + 600 D-glucose + 360 aldehydo-D-xylose in the periplasm. Xyluglucan degradation, gut microbiota specific, periplasmatic, no gene assigned.